Pyrimidine metabolism - Hydrogenobacter thermophilus
KEGG pathway hth00240
Organism: Hydrogenobacter thermophilus (Prokaryotes > Bacteria > Aquificota > Hydrogenobacter)
Genes are placed on KEGG's reference pathway by orthology. The organism may not use every step.
Class: Metabolism > Nucleotide metabolism

[Pyrimidine deoxyribonucleotide biosynthesis, UDP => dTTP (module M00938, complete in this genome)]
1. UDP => dUDP. dUDP + Thioredoxin disulfide + H2O <=> Thioredoxin + UDP (R02018, EC 1.17.4.1). Catalysed by ribonucleoside-diphosphate reductase alpha chain: nrdA (HTH_0024); ribonucleoside-diphosphate reductase beta chain: nrdF (HTH_0025).
2. dUDP <=> dUTP. ATP + dUDP <=> ADP + dUTP (R02331, EC 2.7.4.6). Catalysed by nucleoside-diphosphate kinase: ndk (HTH_0066).
3. dUTP => dUMP. dUTP + H2O <=> dUMP + Diphosphate (R02100, EC 3.6.1.23). Catalysed by dUTP diphosphatase: dut (HTH_1175).
4. dUMP => dTMP. 5,10-Methylenetetrahydrofolate + dUMP + NADPH + H+ <=> Tetrahydrofolate + dTMP + NADP+ (R06613, EC 2.1.1.148). Catalysed by thymidylate synthase (FAD): thyX (HTH_1369).
5. dTMP => dTDP. ATP + dTMP <=> ADP + dTDP (R02094, EC 2.7.4.9). Catalysed by dTMP kinase: tmk (HTH_1672).
6. dTDP <=> dTTP. ATP + dTDP <=> ADP + dTTP (R02093, EC 2.7.4.6). Catalysed by nucleoside-diphosphate kinase: ndk.

[Pyrimidine ribonucleotide biosynthesis, UMP => UDP/UTP,CDP/CTP (module M00052, complete in this genome)]
1. UMP <=> UDP. ATP + UMP <=> ADP + UDP (R00158, EC 2.7.4.22). Catalysed by uridylate kinase: pyrH (HTH_0692).
2. UDP <=> UTP. ATP + UDP <=> ADP + UTP (R00156, EC 2.7.4.6). Catalysed by nucleoside-diphosphate kinase: ndk.
3. UTP => CTP. ATP + UTP + Ammonia <=> ADP + Orthophosphate + CTP (R00571, EC 6.3.4.2). Catalysed by CTP synthase: pyrG (HTH_1455). Alternatively: ATP + UTP + L-Glutamine + H2O <=> ADP + Orthophosphate + CTP + L-Glutamate (R00573, EC 6.3.4.2). Catalysed by CTP synthase: pyrG.
4. CTP <=> CDP. ATP + CDP <=> ADP + CTP (R00570, EC 2.7.4.6). Catalysed by nucleoside-diphosphate kinase: ndk.

[Deoxyribonucleotide biosynthesis, ADP/GDP/CDP/UDP => dATP/dGTP/dCTP/dUTP (module M00053, complete in this genome)]
1. ADP => dADP. dADP + Thioredoxin disulfide + H2O <=> Thioredoxin + ADP (R02017, EC 1.17.4.1). Catalysed by ribonucleoside-diphosphate reductase alpha chain: nrdA; ribonucleoside-diphosphate reductase beta chain: nrdF.
2. dADP => dATP. ATP + dADP <=> ADP + dATP (R01137, EC 2.7.4.6). Catalysed by nucleoside-diphosphate kinase: ndk.
3. New starting compound: GDP => dGDP. dGDP + Thioredoxin disulfide + H2O <=> GDP + Thioredoxin (R02019, EC 1.17.4.1). Catalysed by ribonucleoside-diphosphate reductase alpha chain: nrdA; ribonucleoside-diphosphate reductase beta chain: nrdF.
4. dGDP => dGTP. ATP + dGDP <=> ADP + dGTP (R01857, EC 2.7.4.6). Catalysed by nucleoside-diphosphate kinase: ndk.
5. New starting compound: CDP => dCDP. dCDP + Thioredoxin disulfide + H2O <=> Thioredoxin + CDP (R02024, EC 1.17.4.1). Catalysed by ribonucleoside-diphosphate reductase alpha chain: nrdA; ribonucleoside-diphosphate reductase beta chain: nrdF.
6. dCDP <=> dCTP. ATP + dCDP <=> ADP + dCTP (R02326, EC 2.7.4.6). Catalysed by nucleoside-diphosphate kinase: ndk.
7. New starting compound: UDP => dUDP. Reaction R02018 (nrdA, nrdF), as in step 1 of module M00938.
8. dUDP <=> dUTP. Reaction R02331 (ndk), as in step 2 of module M00938.

[De novo pyrimidine biosynthesis, glutamine (+ PRPP) => UMP (module M00051, partly present)]
1. L-Glutamine => Carbamoyl phosphate. 2 ATP + L-Glutamine + HCO3- + H2O <=> 2 ADP + Orthophosphate + L-Glutamate + Carbamoyl phosphate (R00575, EC 6.3.5.5). Catalysed by carbamoyl-phosphate synthase large subunit: carB1 (HTH_0823), carB2 (HTH_1252); carbamoyl-phosphate synthase small subunit: carA (HTH_1256).
2. Carbamoyl phosphate => N-Carbamoyl-L-aspartate. Carbamoyl phosphate + L-Aspartate <=> Orthophosphate + N-Carbamoyl-L-aspartate (R01397, EC 2.1.3.2). Catalysed by aspartate carbamoyltransferase catalytic subunit: HTH_1751.
3. N-Carbamoyl-L-aspartate <=> (S)-Dihydroorotate. (S)-Dihydroorotate + H2O <=> N-Carbamoyl-L-aspartate (R01993, EC 3.5.2.3). Catalysed by dihydroorotase: pyrC (HTH_0663).
4. (S)-Dihydroorotate <=> Orotate. (S)-Dihydroorotate + NAD+ <=> Orotate + H+ + NADH (R01869, EC 1.3.1.14). Catalysed by dihydroorotate dehydrogenase electron transfer subunit: HTH_0368; dihydroorotate dehydrogenase (NAD+) catalytic subunit: pyrD (HTH_0418).
5. Orotate + 5-Phospho-alpha-D-ribose 1-diphosphate <=> Orotidine 5'-phosphate. Orotidine 5'-phosphate + Diphosphate <=> Orotate + 5-Phospho-alpha-D-ribose 1-diphosphate (R01870, EC 2.4.2.10). Catalysed by orotate phosphoribosyltransferase: HTH_0689.
6. Orotidine 5'-phosphate => UMP. Orotidine 5'-phosphate <=> UMP + CO2 (R00965, EC 4.1.1.23). Catalysed by orotidine-5'-phosphate decarboxylase: pyrF (HTH_0873).

[Further reactions]
* UMP => Uridine. UMP + H2O <=> Uridine + Orthophosphate (R00963, EC 3.1.3.5). Catalysed by 5'/3'-nucleotidase: surE (HTH_0785).
* dUMP => dUDP. ATP + dUMP <=> ADP + dUDP (R02098, EC 2.7.4.9). Catalysed by dTMP kinase: tmk.
* dUMP => Deoxyuridine. dUMP + H2O <=> Deoxyuridine + Orthophosphate (R02102, EC 3.1.3.5). Catalysed by 5'/3'-nucleotidase: surE.
* dTMP => Thymidine. dTMP + H2O <=> Thymidine + Orthophosphate (R01569, EC 3.1.3.5). Catalysed by 5'/3'-nucleotidase: surE.
* dTTP => dTMP. dTTP + H2O <=> dTMP + Diphosphate (R11323, EC 3.6.1.9, 3.6.1.-). Catalysed by nucleoside triphosphate diphosphatase: mazG (HTH_0825); nucleoside triphosphate pyrophosphatase: maf (HTH_0674).
* UTP => UMP. UTP + H2O <=> UMP + Diphosphate (R00662, EC 3.6.1.9, 3.6.1.-). Catalysed by nucleoside triphosphate diphosphatase: mazG; nucleoside triphosphate pyrophosphatase: maf.
* UTP => dUTP. UTP + Formate <=> dUTP + CO2 + H2O (R11635, EC 1.1.98.6). Catalysed by ribonucleoside-triphosphate reductase (formate): nrdD (HTH_0211).
* CTP => CMP. CTP + H2O <=> CMP + Diphosphate (R00515, EC 3.6.1.9, 3.6.1.-). Catalysed by nucleoside triphosphate diphosphatase: mazG; nucleoside triphosphate pyrophosphatase: maf.
* CMP => Cytidine. CMP + H2O <=> Cytidine + Orthophosphate (R00511, EC 3.1.3.5). Catalysed by 5'/3'-nucleotidase: surE.
* CMP <=> CDP. ATP + CMP <=> ADP + CDP (R00512, EC 2.7.4.25). Catalysed by CMP/dCMP kinase: cmk (HTH_0791).
* dCMP => Deoxycytidine. dCMP + H2O <=> Deoxycytidine + Orthophosphate (R01664, EC 3.1.3.5). Catalysed by 5'/3'-nucleotidase: surE.
* dCMP <=> dCDP. ATP + dCMP <=> ADP + dCDP (R01665, EC 2.7.4.25). Catalysed by CMP/dCMP kinase: cmk.
* 2'-Deoxy-5-hydroxymethylcytidine-5'-diphosphate => 2'-Deoxy-5-hydroxymethylcytidine-5'-triphosphate. 2'-Deoxy-5-hydroxymethylcytidine-5'-diphosphate + ATP <=> 2'-Deoxy-5-hydroxymethylcytidine-5'-triphosphate + ADP (R00139, EC 2.7.4.6). Catalysed by nucleoside-diphosphate kinase: ndk.
* dCTP => dUTP. dCTP + H2O <=> dUTP + Ammonia (R02325, EC 3.5.4.13). Catalysed by dCTP deaminase: HTH_0959.
* CTP => dCTP. CTP + Formate <=> dCTP + CO2 + H2O (R11636, EC 1.1.98.6). Catalysed by ribonucleoside-triphosphate reductase (formate): nrdD.
* 2',3'-Cyclic UMP => 3'-UMP. 2',3'-Cyclic UMP + H2O <=> 3'-UMP (R03538, EC 3.1.4.16). Catalysed by 2',3'-cyclic-nucleotide 2'-phosphodiesterase: HTH_0005.
* 3'-UMP => Uridine. 3'-UMP + H2O <=> Uridine + Orthophosphate (R01877, EC 3.1.3.6). Catalysed by 5'/3'-nucleotidase: surE.
* 2',3'-Cyclic CMP => 3'-CMP. 2',3'-Cyclic CMP + H2O <=> 3'-CMP (R03929, EC 3.1.4.16). Catalysed by 2',3'-cyclic-nucleotide 2'-phosphodiesterase: HTH_0005.
* 3'-CMP => Cytidine. 3'-CMP + H2O <=> Cytidine + Orthophosphate (R02370, EC 3.1.3.6). Catalysed by 5'/3'-nucleotidase: surE.

[Modules complete in this genome]
* Pyrimidine ribonucleotide biosynthesis, UMP => UDP/UTP,CDP/CTP (M00052)
* Deoxyribonucleotide biosynthesis, ADP/GDP/CDP/UDP => dATP/dGTP/dCTP/dUTP (M00053)
* Pyrimidine deoxyribonucleotide biosynthesis, UDP => dTTP (M00938)
